MapMan bin: RNA processing > organelle machinery > ribonuclease activities > exoribonuclease (ERIL)
Species: Pisum sativum
Database: MapMan bin assignment (PLAZA 5.0)
Identifier: 16.11.1.6
Parent bin: RNA processing > organelle machinery > ribonuclease activities

Genes assigned to this bin (1):
- Psat4g169400
